Phosphatidylethanolamine biosynthesis in Peribacillus saganii

Class: Phospholipid metabolism. Proteins placed by automatic annotation (unreviewed entries).

Other members. Genes: D0469_00650 (A0A372LTX8)
